# Nucleotide excision repair - Sphingomonas aliaeris
KEGG pathway sari03420
Organism: Sphingomonas aliaeris (Prokaryotes > Bacteria > Alphaproteobacteria > Sphingomonas)
The steps and any description are KEGG's general ones. This genome's genes are matched to them by orthology.
Class: Genetic Information Processing > Replication and repair

Genes
  H5J25_10435: DEAD/DEAH box helicase [K03723; EC 5.6.2.4]
  mfd (H5J25_12015): transcription-repair coupling factor [K03723; EC 5.6.2.4]
  uvrC (H5J25_05170): excinuclease ABC subunit UvrC [K03703]
  H5J25_08620: UvrD-helicase domain-containing protein [K03657; EC 5.6.2.4]
  ligA (H5J25_16450): NAD-dependent DNA ligase LigA [K01972; EC 6.5.1.2]
